L-homocysteine biosynthesis in Hymenobacter mucosus

Class: Amino-acid biosynthesis. Proteins placed by automatic annotation (unreviewed entries).

Sub-pathway: L-homocysteine from S-adenosyl-L-homocysteine
Step 1 of 1: adenosylhomocysteinase (EC 3.13.2.1). Genes: ahcY (SAMN06269173_102587, A0A238WGJ7)
  S-adenosyl-L-homocysteine + H2O = L-homocysteine + adenosine [RHEA:21708]
